Cell Envelope Biosynthesis in Chloracidobacterium thermophilum B
Subsystem of EMBL GEMs Chloracidobacterium thermophilum B, a genome-scale metabolic model of Chloracidobacterium thermophilum B. It holds 111 reactions and 46 genes.
The model file names no subsystems; reactions are grouped by the subsystem or pathway that their identifiers have in BiGG, VMH, KEGG or MetaCyc, so a group may be only a fragment of its pathway.

reaction | equation | compartment | EC | gene rule | PMID
3OAR40: 3-oxoacyl-[acyl-carrier-protein] reductase (n-C4:0) | Acetoacetyl-ACP + H+ + NADPH <=> (3R)-3-Hydroxyacyl-[acyl-carrier protein] + NADP+ | cytosol | 1.1.1.100 | WP_014098957.1 or WP_014099720.1 or WP_014101260.1 or WP_081464684.1 | -
3HAD40: 3-hydroxyacyl-[acyl-carrier-protein] dehydratase (n-C4:0) | (3R)-3-Hydroxyacyl-[acyl-carrier protein] => But-2-enoyl-[acyl-carrier protein] + H2O | cytosol | 4.2.1.58 | WP_014099619.1 | -
EAR40x: Enoyl-[acyl-carrier-protein] reductase (NADH) (n-C4:0) | But-2-enoyl-[acyl-carrier protein] + H+ + NADH => Butyryl-ACP (n-C4:0ACP) + NAD+ | cytosol | 2.3.1.- | WP_014099277.1 or WP_014100598.1 | -
3OAS60: 3-oxoacyl-[acyl-carrier-protein] synthase (n-C6:0) | Butyryl-ACP (n-C4:0ACP) + H+ + Malonyl-[acyl-carrier protein] => 3-Oxohexanoyl-[acyl-carrier protein] + Acyl carrier protein + CO2 | cytosol | 2.3.1.86 | WP_014100052.1 or WP_014100120.1 or WP_014100313.1 or WP_014101002.1 | -
3OAR60: 3-oxoacyl-[acyl-carrier-protein] reductase (n-C6:0) | 3-Oxohexanoyl-[acyl-carrier protein] + H+ + NADPH <=> (R)-3-Hydroxyhexanoyl-[acyl-carrier protein] + NADP+ | cytosol | 2.3.1.86 | WP_014098957.1 or WP_014099720.1 or WP_014101260.1 or WP_081464684.1 | -
3HAD60: 3-hydroxyacyl-[acyl-carrier-protein] dehydratase (n-C6:0) | (R)-3-Hydroxyhexanoyl-[acyl-carrier protein] => H2O + Trans-Hex-2-enoyl-[acyl-carrier protein] | cytosol | 4.2.1.59 | WP_014099619.1 | -
EAR60x: Enoyl-[acyl-carrier-protein] reductase (NADH) (n-C6:0) | H+ + NADH + Trans-Hex-2-enoyl-[acyl-carrier protein] => Hexanoyl-ACP (n-C6:0ACP) + NAD+ | cytosol | 2.3.1.- | WP_014099277.1 or WP_014100598.1 | -
3OAS80: 3-oxoacyl-[acyl-carrier-protein] synthase (n-C8:0) | H+ + Hexanoyl-ACP (n-C6:0ACP) + Malonyl-[acyl-carrier protein] => 3-Oxooctanoyl-[acyl-carrier protein] + Acyl carrier protein + CO2 | cytosol | 2.3.1.86 | WP_014100052.1 or WP_014100120.1 or WP_014100313.1 or WP_014101002.1 | -
3OAR80: 3-oxoacyl-[acyl-carrier-protein] reductase (n-C8:0) | 3-Oxooctanoyl-[acyl-carrier protein] + H+ + NADPH <=> (R)-3-Hydroxyoctanoyl-[acyl-carrier protein] + NADP+ | cytosol | 2.3.1.86 | WP_014098957.1 or WP_014099720.1 or WP_014101260.1 or WP_081464684.1 | -
3HAD80: 3-hydroxyacyl-[acyl-carrier-protein] dehydratase (n-C8:0) | (R)-3-Hydroxyoctanoyl-[acyl-carrier protein] => H2O + Trans-Oct-2-enoyl-[acyl-carrier protein] | cytosol | 4.2.1.59 | WP_014099619.1 | -
EAR80x: Enoyl-[acyl-carrier-protein] reductase (NADH) (n-C8:0) | H+ + NADH + Trans-Oct-2-enoyl-[acyl-carrier protein] => NAD+ + Octanoyl-ACP (n-C8:0ACP) | cytosol | 2.3.1.- | WP_014099277.1 or WP_014100598.1 | -
3OAS100: 3-oxoacyl-[acyl-carrier-protein] synthase (n-C10:0) | H+ + Malonyl-[acyl-carrier protein] + Octanoyl-ACP (n-C8:0ACP) => 3-Oxodecanoyl-[acyl-carrier protein] + Acyl carrier protein + CO2 | cytosol | 2.3.1.86 | WP_014100052.1 or WP_014100120.1 or WP_014100313.1 or WP_014101002.1 | -
3OAR100: 3-oxoacyl-[acyl-carrier-protein] reductase (n-C10:0) | 3-Oxodecanoyl-[acyl-carrier protein] + H+ + NADPH <=> (R)-3-Hydroxydecanoyl-[acyl-carrier protein] + NADP+ | cytosol | 2.3.1.86 | WP_014098957.1 or WP_014099720.1 or WP_014101260.1 or WP_081464684.1 | -
3HAD100: 3-hydroxyacyl-[acyl-carrier-protein] dehydratase (n-C10:0) | (R)-3-Hydroxydecanoyl-[acyl-carrier protein] => H2O + Trans-Dec-2-enoyl-[acyl-carrier protein] | cytosol | 4.2.1.59 | WP_014099619.1 | -
EAR100x: Enoyl-[acyl-carrier-protein] reductase (NADH) (n-C10:0) | H+ + NADH + Trans-Dec-2-enoyl-[acyl-carrier protein] => Decanoyl-ACP (n-C10:0ACP) + NAD+ | cytosol | 2.3.1.- | WP_014099277.1 or WP_014100598.1 | -
3OAS120: 3-oxoacyl-[acyl-carrier-protein] synthase (n-C12:0) | Decanoyl-ACP (n-C10:0ACP) + H+ + Malonyl-[acyl-carrier protein] => 3-Oxododecanoyl-[acyl-carrier protein] + Acyl carrier protein + CO2 | cytosol | 2.3.1.86 | WP_014100052.1 or WP_014100120.1 or WP_014100313.1 or WP_014101002.1 | -
3OAR120: 3-oxoacyl-[acyl-carrier-protein] reductase (n-C12:0) | 3-Oxododecanoyl-[acyl-carrier protein] + H+ + NADPH <=> (R)-3-Hydroxydodecanoyl-[acyl-carrier protein] + NADP+ | cytosol | 2.3.1.86 | WP_014098957.1 or WP_014099720.1 or WP_014101260.1 or WP_081464684.1 | -
3HAD120: 3-hydroxyacyl-[acyl-carrier-protein] dehydratase (n-C12:0) | (R)-3-Hydroxydodecanoyl-[acyl-carrier protein] => H2O + Trans-Dodec-2-enoyl-[acyl-carrier protein] | cytosol | 4.2.1.59 | WP_014099619.1 | -
EAR120x: Enoyl-[acyl-carrier-protein] reductase (NADH) (n-C12:0) | H+ + NADH + Trans-Dodec-2-enoyl-[acyl-carrier protein] => Dodecanoyl-ACP (n-C12:0ACP) + NAD+ | cytosol | 2.3.1.- | WP_014099277.1 or WP_014100598.1 | -
3OAS140: 3-oxoacyl-[acyl-carrier-protein] synthase (n-C14:0) | Dodecanoyl-ACP (n-C12:0ACP) + H+ + Malonyl-[acyl-carrier protein] => 3-Oxotetradecanoyl-[acyl-carrier protein] + Acyl carrier protein + CO2 | cytosol | 2.3.1.86 | WP_014100052.1 or WP_014100120.1 or WP_014100313.1 or WP_014101002.1 | -
3OAR140: 3-oxoacyl-[acyl-carrier-protein] reductase (n-C14:0) | 3-Oxotetradecanoyl-[acyl-carrier protein] + H+ + NADPH <=> (R)-3-Hydroxytetradecanoyl-[acyl-carrier protein] + NADP+ | cytosol | 2.3.1.86 | WP_014098957.1 or WP_014099720.1 or WP_014101260.1 or WP_081464684.1 | -
3HAD140: 3-hydroxyacyl-[acyl-carrier-protein] dehydratase (n-C14:0) | (R)-3-Hydroxytetradecanoyl-[acyl-carrier protein] => H2O + Trans-Tetradec-2-enoyl-[acyl-carrier protein] | cytosol | 4.2.1.59 | WP_014099619.1 | -
EAR140x: Enoyl-[acyl-carrier-protein] reductase (NADH) (n-C14:0) | H+ + NADH + Trans-Tetradec-2-enoyl-[acyl-carrier protein] => Myristoyl-ACP (n-C14:0ACP) + NAD+ | cytosol | 2.3.1.- | WP_014099277.1 or WP_014100598.1 | -
3OAS160: 3-oxoacyl-[acyl-carrier-protein] synthase (n-C16:0) | H+ + Malonyl-[acyl-carrier protein] + Myristoyl-ACP (n-C14:0ACP) => 3-Oxohexadecanoyl-[acyl-carrier protein] + Acyl carrier protein + CO2 | cytosol | 2.3.1.86 | WP_014100052.1 or WP_014100120.1 or WP_014100313.1 or WP_014101002.1 | -
3OAR160: 3-oxoacyl-[acyl-carrier-protein] reductase (n-C16:0) | 3-Oxohexadecanoyl-[acyl-carrier protein] + H+ + NADPH <=> R-3-hydroxypalmitoyl-[acyl-carrier protein] + NADP+ | cytosol | 2.3.1.86 | WP_014098957.1 or WP_014099720.1 or WP_014101260.1 or WP_081464684.1 | -
3HAD160: 3-hydroxyacyl-[acyl-carrier-protein] dehydratase (n-C16:0) | R-3-hydroxypalmitoyl-[acyl-carrier protein] => H2O + Trans-Hexadec-2-enoyl-[acyl-carrier protein] | cytosol | 4.2.1.59 | WP_014099619.1 | -
EAR160x: Enoyl-[acyl-carrier-protein] reductase (NADH) (n-C16:0) | H+ + NADH + Trans-Hexadec-2-enoyl-[acyl-carrier protein] => NAD+ + Palmitoyl-ACP (n-C16:0ACP) | cytosol | 1.3.1.9 | WP_014099277.1 or WP_014100598.1 | -
3OAS180: 3-oxoacyl-[acyl-carrier-protein] synthase (n-C18:0) | H+ + Malonyl-[acyl-carrier protein] + Palmitoyl-ACP (n-C16:0ACP) => 3-Oxooctadecanoyl-[acyl-carrier protein] + Acyl carrier protein + CO2 | cytosol | 2.3.1.41 | WP_014100052.1 or WP_014100120.1 or WP_014100313.1 or WP_014101002.1 | -
3OAR180: 3-oxoacyl-[acyl-carrier-protein] reductase (n-C18:0) | 3-Oxooctadecanoyl-[acyl-carrier protein] + H+ + NADPH <=> (R)-3-Hydroxyoctadecanoyl-[acyl-carrier protein] + NADP+ | cytosol | 1.1.1.100 | WP_014098957.1 or WP_014099720.1 or WP_014101260.1 or WP_081464684.1 | -
3HAD180: 3-hydroxyacyl-[acyl-carrier-protein] dehydratase (n-C18:0) | (R)-3-Hydroxyoctadecanoyl-[acyl-carrier protein] => H2O + Trans-octadec-2-enoyl-[acyl-carrier protein] | cytosol | 4.2.1.61 | WP_014099619.1 | -
EAR180x: Enoyl-[acyl-carrier-protein] reductase (NADH) (n-C18:0) | H+ + NADH + Trans-octadec-2-enoyl-[acyl-carrier protein] => NAD+ + Octadecanoyl-ACP (n-C18:0ACP) | cytosol | 1.3.1.9 | WP_014099277.1 or WP_014100598.1 | -
EAR180y: Enoyl-[acyl-carrier-protein] reductase (NADPH) (n-C18:0) | H+ + NADPH + Trans-octadec-2-enoyl-[acyl-carrier protein] => NADP+ + Octadecanoyl-ACP (n-C18:0ACP) | cytosol | 1.3.1.10 | WP_014099277.1 | -
AACPS1: Acyl-[acyl-carrier-protein] synthetase (n-C14:0) | Acyl carrier protein + ATP + Tetradecanoate (n-C14:0) => AMP + Myristoyl-ACP (n-C14:0ACP) + Diphosphate | cytosol | 6.2.1.20 | - | -
AACPS6: Acyl-[acyl-carrier-protein] synthetase  (n-C18:0) | Acyl carrier protein + ATP + Octadecanoate (n-C18:0) => AMP + Octadecanoyl-ACP (n-C18:0ACP) + Diphosphate | cytosol | 6.2.1.20 | - | -
EAR160y: Enoyl-[acyl-carrier-protein] reductase (NADPH) (n-C16:0) | H+ + NADPH + Trans-Hexadec-2-enoyl-[acyl-carrier protein] => NADP+ + Palmitoyl-ACP (n-C16:0ACP) | cytosol | 1.3.1.10 | WP_014099277.1 | -
EAR140y: Enoyl-[acyl-carrier-protein] reductase (NADPH) (n-C14:0) | H+ + NADPH + Trans-Tetradec-2-enoyl-[acyl-carrier protein] => Myristoyl-ACP (n-C14:0ACP) + NADP+ | cytosol | 2.3.1.86 | WP_014099277.1 | -
EAR120y: Enoyl-[acyl-carrier-protein] reductase (NADPH) (n-C12:0) | H+ + NADPH + Trans-Dodec-2-enoyl-[acyl-carrier protein] => Dodecanoyl-ACP (n-C12:0ACP) + NADP+ | cytosol | 2.3.1.86 | WP_014099277.1 | -
EAR100y: Enoyl-[acyl-carrier-protein] reductase (NADPH) (n-C10:0) | H+ + NADPH + Trans-Dec-2-enoyl-[acyl-carrier protein] => Decanoyl-ACP (n-C10:0ACP) + NADP+ | cytosol | 2.3.1.86 | WP_014099277.1 | -
T2DECAI: Trans-2-decenoyl-ACP isomerase | Trans-Dec-2-enoyl-[acyl-carrier protein] <=> Cis-dec-3-enoyl-[acyl-carrier protein] (n-C10:1) | cytosol | - | WP_014099619.1 | -
3OAS121: 3-oxoacyl-[acyl-carrier-protein] synthase (n-C12:1) | Cis-dec-3-enoyl-[acyl-carrier protein] (n-C10:1) + H+ + Malonyl-[acyl-carrier protein] => 3-oxo-cis-dodec-5-enoyl-[acyl-carrier protein] + Acyl carrier protein + CO2 | cytosol | 2.3.1.41 | WP_014100120.1 or WP_014100313.1 or WP_014101002.1 | -
3OAR121: 3-oxoacyl-[acyl-carrier-protein] reductase (n-C12:1) | 3-oxo-cis-dodec-5-enoyl-[acyl-carrier protein] + H+ + NADPH => (R)-3-hydroxy-cis-dodec-5-enoyl-[acyl-carrier protein] + NADP+ | cytosol | 1.1.1.100 | WP_014098957.1 or WP_014099720.1 or WP_014101260.1 or WP_081464684.1 | -
3HAD121: 3-hydroxyacyl-[acyl-carrier-protein] dehydratase (n-C12:1) | (R)-3-hydroxy-cis-dodec-5-enoyl-[acyl-carrier protein] => H2O + Trans-3-cis-5-dodecenoyl-[acyl-carrier protein] | cytosol | 4.2.1.61 | WP_014099619.1 | -
EAR121x: Enoyl-[acyl-carrier-protein] reductase (NADH) (n-C12:1) | H+ + NADH + Trans-3-cis-5-dodecenoyl-[acyl-carrier protein] => Cis-dodec-5-enoyl-[acyl-carrier protein] (n-C12:1) + NAD+ | cytosol | 1.3.1.9 | WP_014099277.1 or WP_014100598.1 | -
3OAS141: 3-oxoacyl-[acyl-carrier-protein] synthase (n-C14:1) | Cis-dodec-5-enoyl-[acyl-carrier protein] (n-C12:1) + H+ + Malonyl-[acyl-carrier protein] => 3-oxo-cis-myristol-7-eoyl-[acyl-carrier protein] + Acyl carrier protein + CO2 | cytosol | 2.3.1.41 | WP_014100120.1 or WP_014100313.1 or WP_014101002.1 | -
3OAR141: 3-oxoacyl-[acyl-carrier-protein] reductase (n-C14:1) | 3-oxo-cis-myristol-7-eoyl-[acyl-carrier protein] + H+ + NADPH => (R)-3-hydroxy-cis-myristol-7-eoyl-[acyl-carrier protein] + NADP+ | cytosol | 1.1.1.100 | WP_014098957.1 or WP_014099720.1 or WP_014101260.1 or WP_081464684.1 | -
3HAD141: 3-hydroxyacyl-[acyl-carrier-protein] dehydratase (n-C14:1) | (R)-3-hydroxy-cis-myristol-7-eoyl-[acyl-carrier protein] => H2O + Trans-3-cis-7-myristoleoyl-[acyl-carrier protein] | cytosol | 4.2.1.61 | WP_014099619.1 | -
EAR141x: Enoyl-[acyl-carrier-protein] reductase (NADH) (n-C14:1) | H+ + NADH + Trans-3-cis-7-myristoleoyl-[acyl-carrier protein] => NAD+ + Cis-tetradec-7-enoyl-[acyl-carrier protein] (n-C14:1) | cytosol | 1.3.1.9 | WP_014099277.1 or WP_014100598.1 | -
3OAS161: 3-oxoacyl-[acyl-carrier-protein] synthase (n-C16:1) | H+ + Malonyl-[acyl-carrier protein] + Cis-tetradec-7-enoyl-[acyl-carrier protein] (n-C14:1) => 3-oxo-cis-palm-9-eoyl-[acyl-carrier protein] + Acyl carrier protein + CO2 | cytosol | 2.3.1.41 | WP_014100120.1 or WP_014100313.1 or WP_014101002.1 | -
3OAR161: 3-oxoacyl-[acyl-carrier-protein] reductase (n-C16:1) | 3-oxo-cis-palm-9-eoyl-[acyl-carrier protein] + H+ + NADPH => (R)-3-hydroxy-cis-palm-9-eoyl-[acyl-carrier protein] + NADP+ | cytosol | 1.1.1.100 | WP_014098957.1 or WP_014099720.1 or WP_014101260.1 or WP_081464684.1 | -
3HAD161: 3-hydroxyacyl-[acyl-carrier-protein] dehydratase (n-C16:1) | (R)-3-hydroxy-cis-palm-9-eoyl-[acyl-carrier protein] => H2O + Trans-3-cis-9-palmitoleoyl-[acyl-carrier protein] | cytosol | 4.2.1.61 | WP_014099619.1 | -
EAR161x: Enoyl-[acyl-carrier-protein] reductase (NADH) (n-C16:1) | H+ + NADH + Trans-3-cis-9-palmitoleoyl-[acyl-carrier protein] => Cis-hexadec-9-enoyl-[acyl-carrier protein] (n-C16:1) + NAD+ | cytosol | 1.3.1.9 | WP_014099277.1 or WP_014100598.1 | -
3OAS181: 3-oxoacyl-[acyl-carrier-protein] synthase (n-C18:1) | H+ + Cis-hexadec-9-enoyl-[acyl-carrier protein] (n-C16:1) + Malonyl-[acyl-carrier protein] => 3-oxo-cis-vacc-11-enoyl-[acyl-carrier protein] + Acyl carrier protein + CO2 | cytosol | 2.3.1.179 | WP_014100052.1 or WP_014100120.1 or WP_014100313.1 or WP_014101002.1 | -
3OAR181: 3-oxoacyl-[acyl-carrier-protein] reductase (n-C18:1) | 3-oxo-cis-vacc-11-enoyl-[acyl-carrier protein] + H+ + NADPH => (R)-3-hydroxy-cis-vacc-11-enoyl-[acyl-carrier protein] + NADP+ | cytosol | 1.1.1.100 | WP_014098957.1 or WP_014099720.1 or WP_014101260.1 or WP_081464684.1 | -
3HAD181: 3-hydroxyacyl-[acyl-carrier-protein] dehydratase (n-C18:1) | (R)-3-hydroxy-cis-vacc-11-enoyl-[acyl-carrier protein] => H2O + Trans-3-cis-11-vacceoyl-[acyl-carrier protein] | cytosol | 4.2.1.61 | WP_014099619.1 | -
EAR181x: Enoyl-[acyl-carrier-protein] reductase (NADH) (n-C18:1) | H+ + NADH + Trans-3-cis-11-vacceoyl-[acyl-carrier protein] => NAD+ + Cis-octadec-11-enoyl-[acyl-carrier protein] (n-C18:1) | cytosol | 1.3.1.9 | WP_014099277.1 or WP_014100598.1 | -
EAR181y: Enoyl-[acyl-carrier-protein] reductase (NADPH) (n-C18:1) | H+ + NADPH + Trans-3-cis-11-vacceoyl-[acyl-carrier protein] => NADP+ + Cis-octadec-11-enoyl-[acyl-carrier protein] (n-C18:1) | cytosol | 1.3.1.10 | WP_014099277.1 | -
EAR161y: Enoyl-[acyl-carrier-protein] reductase (NADPH) (n-C16:1) | H+ + NADPH + Trans-3-cis-9-palmitoleoyl-[acyl-carrier protein] => Cis-hexadec-9-enoyl-[acyl-carrier protein] (n-C16:1) + NADP+ | cytosol | 1.3.1.10 | WP_014099277.1 | -
EAR141y: Enoyl-[acyl-carrier-protein] reductase (NADPH) (n-C14:1) | H+ + NADPH + Trans-3-cis-7-myristoleoyl-[acyl-carrier protein] => NADP+ + Cis-tetradec-7-enoyl-[acyl-carrier protein] (n-C14:1) | cytosol | 1.3.1.10 | WP_014099277.1 | -
EAR121y: Enoyl-[acyl-carrier-protein] reductase (NADPH) (n-C12:1) | H+ + NADPH + Trans-3-cis-5-dodecenoyl-[acyl-carrier protein] => Cis-dodec-5-enoyl-[acyl-carrier protein] (n-C12:1) + NADP+ | cytosol | 1.3.1.10 | WP_014099277.1 | -
EAR80y: Enoyl-[acyl-carrier-protein] reductase (NADPH) (n-C8:0) | H+ + NADPH + Trans-Oct-2-enoyl-[acyl-carrier protein] => NADP+ + Octanoyl-ACP (n-C8:0ACP) | cytosol | 2.3.1.86 | WP_014099277.1 | -
EAR60y: Enoyl-[acyl-carrier-protein] reductase (NADPH) (n-C6:0) | H+ + NADPH + Trans-Hex-2-enoyl-[acyl-carrier protein] => Hexanoyl-ACP (n-C6:0ACP) + NADP+ | cytosol | 2.3.1.86 | WP_014099277.1 | -
EAR40y: Enoyl-[acyl-carrier-protein] reductase (NADPH) (n-C4:0) | But-2-enoyl-[acyl-carrier protein] + H+ + NADPH => Butyryl-ACP (n-C4:0ACP) + NADP+ | cytosol | 2.3.1.86 | WP_014099277.1 | -
ALAALAr: D-alanine-D-alanine ligase (reversible) | 2 D-Alanine + ATP <=> ADP + D-Alanyl-D-alanine + H+ + Phosphate | cytosol | 6.3.2.4 | WP_014099605.1 or WP_014100915.1 | -
UGMDDS: UDP-N-acetylmuramoyl-L-alanyl-D-glutamyl-meso-2,6-diaminopimeloyl-D-alanyl-D-alanine synthetase | D-Alanyl-D-alanine + ATP + UDP-N-acetylmuramoyl-L-alanyl-D-gamma-glutamyl-meso-2,6-diaminopimelate => ADP + H+ + Phosphate + UDP-N-acetylmuramoyl-L-alanyl-D-glutamyl-meso-2,6-diaminopimeloyl-D-alanyl-D-alanine | cytosol | 6.3.2.10 | WP_014099142.1 | -
PAPPT3: Phospho-N-acetylmuramoyl-pentapeptide-transferase (meso-2,6-diaminopimelate) | Undecaprenyl phosphate + UDP-N-acetylmuramoyl-L-alanyl-D-glutamyl-meso-2,6-diaminopimeloyl-D-alanyl-D-alanine => Undecaprenyl-diphospho-N-acetylmuramoyl-L-alanyl-D-glutamyl-meso-2,6-diaminopimeloyl-D-alanyl-D-alanine + UMP | cytosol | 2.7.8.13 | WP_014099141.1 | -
UAGPT3: UDP-N-acetylglucosamine-N-acetylmuramyl-(pentapeptide)pyrophosphoryl-undecaprenol N-acetylglucosamine transferase | UDP-N-acetyl-D-glucosamine + Undecaprenyl-diphospho-N-acetylmuramoyl-L-alanyl-D-glutamyl-meso-2,6-diaminopimeloyl-D-alanyl-D-alanine => H+ + Undecaprenyl-diphospho-N-acetylmuramoyl-(N-acetylglucosamine)-L-ala-D-glu-meso-2,6-diaminopimeloyl-D-ala-D-ala + UDP | cytosol | 2.4.1.227 | WP_081464876.1 or WP_081464975.1 | -
FACOAL100t2pp: Fatty-acid-CoA ligase (decanoate transport via vectoral Co-A coupling) | ATP [cytosol] + CoA [cytosol] + Decanoate (n-C10:0) [periplasm] + H+ [periplasm] => AMP [cytosol] + Decanoyl-CoA (n-C10:0CoA) [cytosol] + H+ [cytosol] + Diphosphate [cytosol] | several | - | WP_041569038.1 | -
FACOAL120t2pp: Fatty-acid-CoA ligase (dodecanoate transport via vectoral Co-A coupling) | ATP [cytosol] + CoA [cytosol] + Dodecanoate (n-C12:0) [periplasm] + H+ [periplasm] => AMP [cytosol] + Dodecanoyl-CoA (n-C12:0CoA) [cytosol] + H+ [cytosol] + Diphosphate [cytosol] | several | - | WP_041569038.1 | -
FACOAL140t2pp: Fatty-acid-CoA ligase (tetradecanoate transport via vectoral Co-A coupling) | ATP [cytosol] + CoA [cytosol] + H+ [periplasm] + Tetradecanoate (n-C14:0) [periplasm] => AMP [cytosol] + H+ [cytosol] + Diphosphate [cytosol] + Tetradecanoyl-CoA (n-C14:0CoA) [cytosol] | several | - | WP_041569038.1 | -
FACOAE140: Fatty-acid-CoA thioesterase (tetradecanoate) | H2O + Tetradecanoyl-CoA (n-C14:0CoA) => CoA + H+ + Tetradecanoate (n-C14:0) | cytosol | 3.1.2.2 | WP_081464904.1 | -
FACOAL141t2pp: Fatty-acid-CoA ligase (tetradecenoate transport via vectoral Co-A coupling) | ATP [cytosol] + CoA [cytosol] + H+ [periplasm] + Tetradecenoate (n-C14:1) [periplasm] => AMP [cytosol] + H+ [cytosol] + Diphosphate [cytosol] + Tetradecenoyl-CoA (n-C14:1CoA) [cytosol] | several | - | WP_041569038.1 | -
FACOAL160t2pp: Fatty-acid-CoA ligase (hexadecanoate transport via vectoral Co-A coupling) | ATP [cytosol] + CoA [cytosol] + H+ [periplasm] + Hexadecanoate (n-C16:0) [periplasm] => AMP [cytosol] + H+ [cytosol] + Palmitoyl-CoA (n-C16:0CoA) [cytosol] + Diphosphate [cytosol] | several | - | WP_041569038.1 | -
FACOAE160: Fatty-acid-CoA thioesterase (hexadecanoate) | H2O + Palmitoyl-CoA (n-C16:0CoA) => CoA + H+ + Hexadecanoate (n-C16:0) | cytosol | 3.1.2.22 | WP_081464904.1 | -
FACOAL161t2pp: Fatty-acid-CoA ligase (hexadecenoate transport via vectoral Co-A coupling) | ATP [cytosol] + CoA [cytosol] + H+ [periplasm] + Hexadecenoate (n-C16:1) [periplasm] => AMP [cytosol] + H+ [cytosol] + Hexadecenoyl-CoA (n-C16:1CoA) [cytosol] + Diphosphate [cytosol] | several | - | WP_041569038.1 | -
FACOAE161: Fatty-acid-CoA thioesterase (hexadecenoate) | H2O + Hexadecenoyl-CoA (n-C16:1CoA) => CoA + H+ + Hexadecenoate (n-C16:1) | cytosol | - | WP_081464904.1 | -
FACOAL180t2pp: Fatty-acid-CoA ligase (octadecanoate transport via vectoral Co-A coupling) | ATP [cytosol] + CoA [cytosol] + H+ [periplasm] + Octadecanoate (n-C18:0) [periplasm] => AMP [cytosol] + H+ [cytosol] + Diphosphate [cytosol] + Stearoyl-CoA (n-C18:0CoA) [cytosol] | several | - | WP_041569038.1 | -
FACOAE180: Fatty-acid-CoA thioesterase (octadecanoate) | H2O + Stearoyl-CoA (n-C18:0CoA) => CoA + H+ + Octadecanoate (n-C18:0) | cytosol | 3.1.2.2 | - | -
FACOAL181t2pp: Fatty-acid-CoA ligase (octadecenoate transport via vectoral Co-A coupling) | ATP [cytosol] + CoA [cytosol] + H+ [periplasm] + Octadecenoate (n-C18:1) [periplasm] => AMP [cytosol] + H+ [cytosol] + Octadecenoyl-CoA (n-C18:1CoA) [cytosol] + Diphosphate [cytosol] | several | - | WP_041569038.1 | -
FACOAE181: Fatty-acid-CoA thioesterase (octadecenoate) | H2O + Octadecenoyl-CoA (n-C18:1CoA) => CoA + H+ + Octadecenoate (n-C18:1) | cytosol | - | - | -
FACOAL60t2pp: Fatty-acid-CoA ligase (hexanoate transport via vectoral Co-A coupling) | ATP [cytosol] + CoA [cytosol] + H+ [periplasm] + Hexanoate (n-C6:0) [periplasm] => AMP [cytosol] + H+ [cytosol] + Hexanoyl-CoA (n-C6:0CoA) [cytosol] + Diphosphate [cytosol] | several | - | WP_041569038.1 | -
FACOAL80t2pp: Fatty-acid-CoA ligase (octanoate transport via vectoral Co-A coupling) | ATP [cytosol] + CoA [cytosol] + H+ [periplasm] + Octanoate (n-C8:0) [periplasm] => AMP [cytosol] + H+ [cytosol] + Octanoyl-CoA (n-C8:0CoA) [cytosol] + Diphosphate [cytosol] | several | - | WP_041569038.1 | -
G1PACT: Glucosamine-1-phosphate N-acetyltransferase | Acetyl-CoA + D-Glucosamine 1-phosphate => N-Acetyl-D-glucosamine 1-phosphate + CoA + H+ | cytosol | 2.3.1.157 | WP_014098729.1 | -
UAGDP: UDP-N-acetylglucosamine diphosphorylase | N-Acetyl-D-glucosamine 1-phosphate + H+ + UTP => Diphosphate + UDP-N-acetyl-D-glucosamine | cytosol | 2.7.7.23 | WP_014098729.1 | -
UAGCVT: UDP-N-acetylglucosamine 1-carboxyvinyltransferase | Phosphoenolpyruvate + UDP-N-acetyl-D-glucosamine => Phosphate + UDP-N-acetyl-3-O-(1-carboxyvinyl)-D-glucosamine | cytosol | 2.5.1.7 | WP_014100605.1 | -
UAPGR: UDP-N-acetylenolpyruvoylglucosamine reductase | H+ + NADPH + UDP-N-acetyl-3-O-(1-carboxyvinyl)-D-glucosamine => NADP+ + UDP-N-acetylmuramate | cytosol | 1.3.1.98 | WP_081464669.1 | -
UAMAS: UDP-N-acetylmuramoyl-L-alanine synthetase | L-Alanine + ATP + UDP-N-acetylmuramate => ADP + H+ + Phosphate + UDP-N-acetylmuramoyl-L-alanine | cytosol | 6.3.2.8 | WP_014099137.1 | -
UAMAGS: UDP-N-acetylmuramoyl-L-alanyl-D-glutamate synthetase | ATP + D-Glutamate + UDP-N-acetylmuramoyl-L-alanine => ADP + H+ + Phosphate + UDP-N-acetylmuramoyl-L-alanyl-D-glutamate | cytosol | 6.3.2.9 | WP_014099140.1 | -
UAAGDS: UDP-N-acetylmuramoyl-L-alanyl-D-glutamyl-meso-2,6-diaminopimelate synthetase | Meso-2,6-Diaminoheptanedioate + ATP + UDP-N-acetylmuramoyl-L-alanyl-D-glutamate => ADP + H+ + Phosphate + UDP-N-acetylmuramoyl-L-alanyl-D-gamma-glutamyl-meso-2,6-diaminopimelate | cytosol | 6.3.2.13 | WP_014099143.1 | -
G1PCTYT: Alpha-D-glucose cytidylyltransferase | CTP + D-Glucose 1-phosphate + H+ <=> Diphosphate + CDP-glucose | cytosol | 2.7.7.33 | WP_014101510.1 | -
CDPGLC46DH: CDP glucose 4 6 dehydratase | CDP-glucose => H2O + CDP-4-dehydro-6-deoxy-D-glucose | cytosol | 4.2.1.45 | - | -
CDP4D6DGLCRx: CDP 4 dehydro 6 deoxyglucose reductase | H+ + NADH + CDP-4-dehydro-6-deoxy-D-glucose => H2O + NAD+ + CDP-4-dehydro-3-6-dideoxy-D-glucose | cytosol | - | - | -
CDPABEQS: CDP abequose synthase | H+ + NADH + CDP-4-dehydro-3-6-dideoxy-D-glucose => NAD+ + CDP-abequose | cytosol | - | - | -
UDCPAT: Abequosyl transferase | CDP-abequose + Undecaprenyl diphosphate galactose-rhamnose-mannose => CDP + H+ + Undecaprenyl diphosphate galactose-rhamnose-mannose-abequose | cytosol | - | - | -
OACT: O-antigen Acetyl-Transferase | Acetyl-CoA + Undecaprenyl diphosphate galactose-rhamnose-mannose-abequose => CoA + Undecaprenyl diphosphate galactose-rhamnose-mannose-abequose-acetyl | cytosol | - | - | -
G1PTT: Glucose-1-phosphate thymidylyltransferase | DTTP + D-Glucose 1-phosphate + H+ => DTDPglucose + Diphosphate | cytosol | 2.7.7.24 | WP_014100092.1 or WP_014100151.1 or WP_014101510.1 | -
TDPGDH: DTDPglucose 4,6-dehydratase | DTDPglucose => DTDP-4-dehydro-6-deoxy-D-glucose + H2O | cytosol | 4.2.1.46 | WP_014099302.1 or WP_014099451.1 or WP_014101336.1 or WP_014101337.1 or WP_041570037.1 | -
TDPDRE: DTDP-4-dehydrorhamnose 3,5-epimerase | DTDP-4-dehydro-6-deoxy-D-glucose => DTDP-4-dehydro-6-deoxy-L-mannose | cytosol | 5.1.3.13 | WP_014100150.1 or WP_014101512.1 | -
TDPDRR: DTDP-4-dehydrorhamnose reductase | DTDP-4-dehydro-6-deoxy-L-mannose + H+ + NADPH => DTDP-L-rhamnose + NADP+ | cytosol | 1.1.1.133 | WP_014099333.1 | -
UDCPRT: Rhamnosyl transferase | DTDP-L-rhamnose + Undecaprenyl diphosphate galactose => DTDP + H+ + Undecaprenyl diphosphate galactose-rhamnose | cytosol | - | - | -
UDCPMT: Mannosyl transferase | GDP-D-mannose + Undecaprenyl diphosphate galactose-rhamnose => GDP + H+ + Undecaprenyl diphosphate galactose-rhamnose-mannose | cytosol | - | - | -
GALUi: UTP-glucose-1-phosphate uridylyltransferase (irreversible) | D-Glucose 1-phosphate + H+ + UTP => Diphosphate + UDPglucose | cytosol | 2.7.7.9 | WP_014099368.1 | -
UDPGD: UDPglucose 6-dehydrogenase | H2O + 2 NAD+ + UDPglucose => 3 H+ + 2 NADH + UDP-D-glucuronate | cytosol | 1.1.1.22 | WP_014100950.1 or WP_041569779.1 | -
GF6PTA: Glutamine-fructose-6-phosphate transaminase | D-Fructose 6-phosphate + L-Glutamine => D-Glucosamine 6-phosphate + L-Glutamate | cytosol | 2.6.1.16 | WP_014100689.1 | -
PGAMT: Phosphoglucosamine mutase | D-Glucosamine 1-phosphate <=> D-Glucosamine 6-phosphate | cytosol | 5.4.2.10 | WP_014098728.1 | -
GLUR: Glutamate racemase | D-Glutamate <=> L-Glutamate | cytosol | 5.1.1.3 | WP_014100262.1 | -
MI1PP: Myo-inositol 1-phosphatase | H2O + 1D-myo-Inositol 1-phosphate => Myo-Inositol + Phosphate | cytosol | 3.1.3.25 | - | -
UDCPDP: Undecaprenyl-diphosphatase | H2O + Undecaprenyl diphosphate => H+ + Phosphate + Undecaprenyl phosphate | cytosol | - | WP_014099635.1 | -
UDCPGT: Undecaprenol-phosphate galactosephosphotransferase | 2 H+ + Undecaprenyl phosphate + UDPgalactose => UMP + Undecaprenyl diphosphate galactose | cytosol | - | - | -
UPLA4NT: Undecaprenyl phosphate 4-amino-4-deoxy L-arabinose synthase | Undecaprenyl phosphate + Uridine 5''-diphospho-{beta}-4-deoxy-4-amino-L-arabinose => Undecaprenyl phosphate-4-amino-4-deoxy-L-arabinose + UDP | cytosol | - | WP_014100679.1 | -
GDPMNP: GDP-mannose phyrophosphatase | GDP-D-mannose + H2O => GMP + 2 H+ + D-Mannose 1-phosphate | cytosol | 3.6.1.21 | - | -
MAN1PT2: Mannose-1-phosphate guanylyltransferase (GDP) | GDP + H+ + D-Mannose 1-phosphate => GDP-D-mannose + Phosphate | cytosol | 2.7.7.22 | WP_041570194.1 or WP_081464740.1 | -